XMP biosynthesis via de novo pathway in Desulfofundulus thermosubterraneus DSM 16057

Class: Purine metabolism. Proteins placed by automatic annotation (unreviewed entries).

Sub-pathway: XMP from IMP
Step 1 of 1: IMP dehydrogenase (EC 1.1.1.205). Genes: guaB (SAMN02745219_00695, A0A1M6CIL3)
  IMP + NAD(+) + H2O = XMP + NADH + H(+) [RHEA:11708]
